EMBL GEMs Methylophaga thiooxydans DMS010: Inorganic Ion Transport and Metabolism
Organism: Methylophaga thiooxydans DMS010
35 reactions and 24 genes.
The model file names no subsystems; reactions are grouped by the subsystem or pathway that their identifiers have in BiGG, VMH, KEGG or MetaCyc, so a group may be only a fragment of its pathway.

reaction | equation | compartment | EC | gene rule | PMID
ASR: Arsenate reductase | Arsenate + 2 Reduced glutathione -> Arsenite + Oxidized glutathione + H2O | cytosol | 1.20.4.1 | WP_008290554.1 | -
CAt6pp: Calcium / sodium antiporter (1:1) | Calcium [cytosol] + Sodium [periplasm] <-> Sodium [cytosol] + Calcium [periplasm] | several | - | WP_008290204.1 | -
CLt3_2pp: Chloride transport out via proton antiport (2:1) (periplasm) | H+ [cytosol] + 2 Chloride [periplasm] -> 2 Chloride [cytosol] + H+ [periplasm] | several | - | - | -
CU1Opp: Cuprous Oxidase (Cu+1) | 4 Cu+ + 4 H+ + O2 -> 4 Cu2+ + 2 H2O | periplasm | 1.16.3 | WP_008290361.1 | -
CU2tpp: Copper transport in via permease (no H+) | Cu2+ [periplasm] -> Cu2+ [cytosol] | several | - | WP_008291996.1 | -
CU2abcpp: Copper (Cu+2) ABC transporter (periplasm) | ATP [cytosol] + Cu2+ [cytosol] + H2O [cytosol] -> ADP [cytosol] + H+ [cytosol] + Phosphate [cytosol] + Cu2+ [periplasm] | several | 3.6.3.4 | WP_036311966.1 | -
FDMO2: FMNH2-dependent monooxygenase (methanesulfonate) | Reduced FMN + Methanesulfonate + O2 -> Formaldehyde + FMN + H+ + H2O + Sulfite | cytosol | 1.14.14.5 | - | -
FEENTERabcpp: Fe-enterobactin transport via ABC system (periplasm) | ATP [cytosol] + H2O [cytosol] + Fe-enterobactin [periplasm] -> ADP [cytosol] + Fe-enterobactin [cytosol] + H+ [cytosol] + Phosphate [cytosol] | several | 3.6.3.34 | - | -
FEENTERR3: Fe-enterobactin reduction (Fe(III)-unloading) | 2 Fe-enterobactin + Reduced riboflavin -> 2 Enterochelin + 2 Fe2+ + 2 H+ + Riboflavin | cytosol | - | - | -
FE2t3pp: Iron (Fe+2) transport out via proton antiport (periplasm) | Fe2+ [cytosol] + H+ [periplasm] -> H+ [cytosol] + Fe2+ [periplasm] | several | - | WP_043888446.1 | -
FE2tpp: Iron (+2) transport in via permease (no H+) | Fe2+ [periplasm] -> Fe2+ [cytosol] | several | - | WP_008291996.1 | -
FEROpp: Ferroxidase | 4 Fe2+ + 4 H+ + O2 -> 4 Fe3+ + 2 H2O | periplasm | 1.16.3.1 | WP_008290361.1 | -
FE3abcpp: Iron (III) transport via ABC system (periplasm to cytoplasm) | ATP [cytosol] + H2O [cytosol] + Fe3+ [periplasm] -> ADP [cytosol] + Fe3+ [cytosol] + H+ [cytosol] + Phosphate [cytosol] | several | 3.6.3.30 | WP_008291328.1 and WP_008291460.1 and WP_008292211.1 | -
FEENTERtex: Enterochelin transport (secretion periplasm) | Enterochelin [periplasm] + H+ [periplasm] -> H+ [cytosol] + Enterochelin [extracellular space] | several | - | WP_008291618.1 | -
MG2uabcpp: Magnesium (Mg+2) ABC transporter (ubtake, periplasm) | ATP [cytosol] + H2O [cytosol] + Magnesium [periplasm] -> ADP [cytosol] + H+ [cytosol] + Magnesium [cytosol] + Phosphate [cytosol] | several | 3.6.3.2 | WP_008291075.1 or WP_036315834.1 | -
MOBDabcpp: Molybdate transport via ABC system (periplasm) | ATP [cytosol] + H2O [cytosol] + Molybdate [periplasm] -> ADP [cytosol] + H+ [cytosol] + Molybdate [cytosol] + Phosphate [cytosol] | several | 3.6.3.29 | - | -
NAt3pp: Sodium transport out via proton antiport (cytoplasm to periplasm) | Sodium [cytosol] + H+ [periplasm] -> H+ [cytosol] + Sodium [periplasm] | several | - | WP_008290859.1 or WP_008291399.1 or WP_043888394.1 | -
NH4tpp: Ammonia reversible transport (periplasm) | Ammonium [periplasm] <-> Ammonium [cytosol] | several | - | none (spontaneous) | -
NI2t3pp: Nickle (Ni+2) transport out via proton antiport (periplasm) | Nickel [cytosol] + H+ [periplasm] -> H+ [cytosol] + Nickel [periplasm] | several | - | WP_008290470.1 or WP_008291250.1 or WP_043888446.1 | -
O2tpp: O2 transport via diffusion (periplasm) | O2 [periplasm] <-> O2 [cytosol] | several | - | none (spontaneous) | -
PIuabcpp: Phosphate transport via ABC system (uptake, periplasm) | ATP [cytosol] + H2O [cytosol] + Phosphate [periplasm] -> ADP [cytosol] + H+ [cytosol] + 2 Phosphate [cytosol] | several | 3.6.3.27 | WP_008290412.1 and WP_008290439.1 and WP_008290451.1 and WP_043887887.1 | -
SALCHS4FEabcpp: Salmochelin S4 Fe III transport via ABC system periplasm | ATP [cytosol] + H2O [cytosol] + Salmochelin-S4-Fe-III [periplasm] -> ADP [cytosol] + H+ [cytosol] + Phosphate [cytosol] + Salmochelin-S4-Fe-III [cytosol] | several | - | - | -
SALCHS4FER3: Salmochelin S4 Fe III reduction Fe III unloading | Reduced riboflavin + 2 Salmochelin-S4-Fe-III -> 2 Fe2+ + 2 H+ + Riboflavin + 2 Salmochelin-S4 | cytosol | - | - | -
SALCHS4tex: Salmochelin S4 transport secretion periplasm | H+ [periplasm] + Salmochelin-S4 [periplasm] -> H+ [cytosol] + Salmochelin-S4 [extracellular space] | several | - | - | -
SO4t2pp: Sulfate transport in via proton symport (periplasm to cytoplasm) | H+ [periplasm] + Sulfate [periplasm] -> H+ [cytosol] + Sulfate [cytosol] | several | - | - | -
CD2t3pp: Cadmium (Cd+2) transport out via proton antiport (periplasm) | Cadmium [cytosol] + H+ [periplasm] -> H+ [cytosol] + Cadmium [periplasm] | several | - | WP_008290470.1 or WP_008291250.1 or WP_043888446.1 | -
CD2tpp: Cadmium (+2) transport in via permease (no H+) | Cadmium [periplasm] -> Cadmium [cytosol] | several | - | WP_008291996.1 | -
COBALT2t3pp: Cobalt (Co+2) transport out via proton antiport (periplasm) | Co2+ [cytosol] + H+ [periplasm] -> H+ [cytosol] + Co2+ [periplasm] | several | - | WP_008290470.1 or WP_008291250.1 or WP_043888446.1 | -
COBALT2tpp: Cobalt transport in via permease (no H+) | Co2+ [periplasm] -> Co2+ [cytosol] | several | - | WP_008291996.1 | -
Kt2pp: Potassium transport in via proton symport (periplasm) | H+ [periplasm] + Potassium [periplasm] -> H+ [cytosol] + Potassium [cytosol] | several | - | WP_008291005.1 or (WP_008290484.1 and WP_008291005.1) | -
Kt3pp: Potassium transport out via proton antiport (periplasm) | Potassium [cytosol] + H+ [periplasm] -> H+ [cytosol] + Potassium [periplasm] | several | - | WP_008290333.1 or WP_008290859.1 | -
MN2t3pp: Manganese (Mn+2) transport out via proton antiport (periplasm) | Mn2+ [cytosol] + H+ [periplasm] -> H+ [cytosol] + Mn2+ [periplasm] | several | - | WP_008290470.1 or WP_008291250.1 or WP_043888446.1 | -
MN2tpp: Manganese transport in via permease (no H+) | Mn2+ [periplasm] -> Mn2+ [cytosol] | several | - | WP_008291996.1 | -
ZN2t3pp: Zinc (Zn+2) transport out via proton antiport (periplasm) | Zinc [cytosol] + H+ [periplasm] -> H+ [cytosol] + Zinc [periplasm] | several | - | WP_008290470.1 or WP_008291250.1 or WP_043888446.1 | -
ZN2tpp: Zinc transport in via permease (no H+) | Zinc [periplasm] -> Zinc [cytosol] | several | - | WP_008291996.1 | -

Genes: WP_008290554.1, WP_008290204.1, WP_008290470.1, WP_008291250.1, WP_043888446.1, WP_008291996.1, WP_008290361.1, WP_036311966.1, WP_008291328.1, WP_008291460.1, WP_008292211.1, WP_008291618.1, WP_008291005.1, WP_008290484.1, WP_008290333.1, WP_008290859.1, WP_008291075.1, WP_036315834.1, WP_008291399.1, WP_043888394.1, WP_008290412.1, WP_008290439.1, WP_008290451.1, WP_043887887.1